Vesicle trafficking > Golgi-ER retrograde trafficking
Physcomitrium patens, MapMan bin assignment (PLAZA 5.0)

Identifier: 22.2
Parent bin: Vesicle trafficking
Child terms with annotated genes: Vesicle trafficking > Golgi-ER retrograde trafficking > Coat protein I (COPI) coatomer machinery (23); Vesicle trafficking > Golgi-ER retrograde trafficking > protein cargo receptor activities (11); Vesicle trafficking > Golgi-ER retrograde trafficking > vesicle tethering (18)

Vesicle trafficking > Golgi-ER retrograde trafficking > Coat protein I (COPI) coatomer machinery (23):
- LOC112273476 (coatomer subunit delta-1)
- LOC112275549 (coatomer subunit delta-1)
- LOC112275632 (coatomer subunit beta'-1)
- LOC112277023 (coatomer subunit delta-1)
- LOC112277242 (coatomer subunit beta-1)
- LOC112278347 (coatomer subunit epsilon-1)
- LOC112278407 (coatomer subunit gamma-2)
- LOC112279039 (coatomer subunit alpha-1)
- LOC112281217 (coatomer subunit zeta-2)
- LOC112282771 (coatomer subunit gamma-2)
- LOC112283206 (coatomer subunit alpha-1)
- LOC112283599 (coatomer subunit beta-1)
- LOC112284100 (coatomer subunit epsilon-1)
- LOC112284654 (coatomer subunit beta-1)
- LOC112285435 (coatomer subunit zeta-2)
- LOC112286000 (coatomer subunit delta-1)
- LOC112288608 (coatomer subunit alpha-1)
- LOC112289137 (coatomer subunit beta'-1)
- LOC112289380 (coatomer subunit zeta-2)
- LOC112291823 (coatomer subunit beta'-1)
- LOC112293717 (coatomer subunit gamma-2)
- LOC112293943 (coatomer subunit epsilon-1)
- Pp3c24_8180

Vesicle trafficking > Golgi-ER retrograde trafficking > protein cargo receptor activities (11):
LOC112295444, LOC112292857, LOC112275365, LOC112278393, LOC112282160, LOC112295986, LOC112287141, LOC112282944, LOC112293077, LOC112293955, LOC112291263

Vesicle trafficking > Golgi-ER retrograde trafficking > vesicle tethering (18):
LOC112287889, LOC112281373, LOC112291679, LOC112290938, LOC112287905, LOC112278980, LOC112293222, LOC112294531, Pp3c22_14630, LOC112291577, LOC112273960, Pp3c18_6580, Pp3c7_60, LOC112281709, LOC112286934, LOC112294629, LOC112287993, LOC112280088
